Organism: Allium sativum
Source: MapMan bin assignment (PLAZA 5.0)

Genes assigned to this bin (38):
Asa0G01008, Asa0G04740, Asa1G00848, Asa1G02587, Asa2G00502, Asa2G01536, Asa2G03527, Asa2G04349, Asa2G04358, Asa2G05863, Asa3G01223, Asa3G01684, Asa3G03488, Asa3G04423, Asa4G00352, Asa4G01725, Asa4G03433, Asa4G03434, Asa4G05707, Asa4G06391, Asa5G00207, Asa5G02831, Asa6G01476, Asa6G04425, Asa6G06107,
Asa7G00676, Asa7G02087, Asa7G04830, Asa8G03239, Asa8G03240, Asa8G03241, Asa8G03353, Asa8G03898, Asa8G03899, Asa8G03900, Asa8G05141, Asa8G05442, Asa8G05443

MapMan bin: RNA biosynthesis > transcriptional regulation > MYB  transcription factor superfamily > transcription factor (MYB-related)
Identifier: 15.5.2.2
Parent bin: RNA biosynthesis > transcriptional regulation > MYB  transcription factor superfamily
